# Circadian rhythm - Hyaena hyaena (striped hyena)
KEGG pathway hhv04710
Organism: Hyaena hyaena (striped hyena) (Eukaryotes > Animals > Mammals > Carnivora)
Genes are placed on KEGG's reference pathway by orthology. The organism may not use every step.
Class: Organismal Systems > Environmental adaptation

[Interactions and regulation (reference wiring, genes placed by orthology)]
* RORA/RORB/RORC is linked to NFIL3, BMAL1 and CRY2/CRY1 (relation type not given).
* CREB1 is linked to PER1/PER2/PER3 (relation type not given).
* NR1D1/NR1D2 is linked to NFIL3, BMAL1 and CRY2/CRY1 (relation type not given).
* NFIL3 is linked to RORA/RORB/RORC, NR1D1/NR1D2 and PER1/PER2/PER3 (relation type not given).
* BHLHE40/BHLHE41 is linked to BMAL1 (relation type not given).
* DBP is linked to RORA/RORB/RORC, NR1D1/NR1D2 and PER1/PER2/PER3 (relation type not given).
* The complex of CRY2/CRY1 + PER2 + CSNK1D/120241158 [CSNK1E] is linked to the complex of BMAL1 + CLOCK/NPAS2 (relation type not given).
* The complex of BMAL1 + CLOCK/NPAS2 is linked to CRY2/CRY1, PER1/PER2/PER3, BHLHE40/BHLHE41, DBP and NR1D1/NR1D2 (relation type not given).
* CSNK1D/120241158 [CSNK1E] is linked to PER1/PER2/PER3 (relation type not given).
* The complex of RBX1 group (RBX1, CUL1, SKP1, 120234672 [RBX1], 120236827 [RBX1], 120237069 [SKP1], 120249038 [SKP1]) + FBXW11/BTRC is linked to PER1/PER2/PER3 (relation type not given).
* The complex of RBX1 group + 120238513 [FBXL21] is linked to CRY2/CRY1 (relation type not given).
* 120238513 [FBXL21] is linked to FBXL3 (relation type not given).
* The complex of RBX1 group + FBXL3 is linked to CRY2/CRY1 (relation type not given).
* PRKAA2 group (PRKAA2, PRKAA1, PRKAB2, PRKAB1, PRKAG1, PRKAG2, PRKAG3, 120224384 [PRKAB]) is linked to CRY2/CRY1 (relation type not given).

[Genes]
* CLOCK (120243027): circadian locomoter output cycles protein kaput isoform X1 [K02223; EC 2.3.1.48]
* CRY2 (120228428): cryptochrome [K02295]
* CRY1 (120230718): cryptochrome [K02295]
* BMAL1 (120237519): aryl hydrocarbon receptor nuclear translocator-like protein 1 isoform X1 [K02296]
* PER2 (120229541): period circadian protein homolog 2 isoform X1 [K02633]
* 120237069: S-phase kinase-associated protein 1-like [K03094]
* SKP1 (120238518): S-phase kinase-associated protein 1 [K03094]
* 120249038: LOW QUALITY PROTEIN: S-phase kinase-associated protein 1-like [K03094]
* CUL1 (120246394): cullin-1 [K03347]
* FBXW11 (120234082): F-box/WD repeat-containing protein 11 isoform X1 [K03362]
* BTRC (120243193): F-box/WD repeat-containing protein 1A isoform X1 [K03362]
* NR1D1 (120229007): nuclear receptor subfamily 1 group D member 1 [K03728]
* BHLHE40 (120237128): class B basic helix-loop-helix protein 2 [K03729]
* BHLHE41 (120237490): class B basic helix-loop-helix protein 3 [K03730]
* RBX1 (120234320): E3 ubiquitin-protein ligase RBX1 [K03868; EC 2.3.2.32]
* 120234672: E3 ubiquitin-protein ligase RBX1-like [K03868; EC 2.3.2.32]
* 120236827: E3 ubiquitin-protein ligase RBX1-like [K03868; EC 2.3.2.32]
* CREB1 (120220409): cyclic AMP-responsive element-binding protein 1 isoform X1 [K05870]
* PRKAA2 (120236224): 5'-AMP-activated protein kinase catalytic subunit alpha-2 [K07198; EC 2.7.11.31]
* PRKAA1 (120239782): 5'-AMP-activated protein kinase catalytic subunit alpha-1 isoform X1 [K07198; EC 2.7.11.31]
* 120224384: LOW QUALITY PROTEIN: 5'-AMP-activated protein kinase subunit beta-1-like [K07199]
* PRKAB2 (120225881): 5'-AMP-activated protein kinase subunit beta-2 isoform X1 [K07199]
* PRKAB1 (120242646): 5'-AMP-activated protein kinase subunit beta-1 [K07199]
* PRKAG1 (120223005): 5'-AMP-activated protein kinase subunit gamma-1 isoform X1 [K07200]
* PRKAG2 (120230933): 5'-AMP-activated protein kinase subunit gamma-2 isoform X1 [K07200]
* PRKAG3 (120232431): 5'-AMP-activated protein kinase subunit gamma-3 isoform X1 [K07200]
* NR1D2 (120246924): nuclear receptor subfamily 1 group D member 2 isoform X1 [K08531]
* RORA (120230846): nuclear receptor ROR-alpha isoform X1 [K08532]
* RORB (120224900): nuclear receptor ROR-beta isoform X1 [K08533]
* RORC (120241233): nuclear receptor ROR-gamma [K08534]
* CSNK1D (120228182): casein kinase I isoform X1 [K08959; EC 2.7.11.1]
* 120241158: casein kinase I isoform X1 [K08960; EC 2.7.11.1]
* NPAS2 (120245894): neuronal PAS domain-containing protein 2 [K09026]
* DBP (120242917): albumin D box-binding protein [K09056]
* NFIL3 (120237969): nuclear factor, interleukin 3 regulated [K09059]
* FBXL3 (120245399): F-box/LRR-repeat protein 3 isoform X1 [K10269]
* 120238513: F-box/LRR-repeat protein 21 [K10287]
* PER1 (120231387): LOW QUALITY PROTEIN: period circadian protein homolog 1 [K21944]
* PER3 (120233618): LOW QUALITY PROTEIN: period circadian protein homolog 3 [K21945]
